Organism: Luteitalea pratensis. Proteins placed by automatic annotation (unreviewed entries).

Member: UDP-N-acetylglucosamine diphosphorylase (EC 2.7.7.23); glucosamine-1-phosphate N-acetyltransferase (EC 2.3.1.157). Genes: glmU (LuPra_00008, A0A143PGG3)
  N-acetyl-alpha-D-glucosamine 1-phosphate + UTP + H(+) = UDP-N-acetyl-alpha-D-glucosamine + diphosphate [RHEA:13509]
  alpha-D-glucosamine 1-phosphate + acetyl-CoA = N-acetyl-alpha-D-glucosamine 1-phosphate + CoA + H(+) [RHEA:13725]
Member: UDP-3-O-(3-hydroxymyristoyl)glucosamine N-acyltransferase (EC 2.3.1.191). Genes: lpxD (LuPra_02884, A0A143PM35)
  a UDP-3-O-[(3R)-3-hydroxyacyl]-alpha-D-glucosamine + a (3R)-hydroxyacyl-[ACP] = a UDP-2-N,3-O-bis[(3R)-3-hydroxyacyl]-alpha-D-glucosamine + holo-[ACP] + H(+) [RHEA:53836]

Pathway: LPS lipid A biosynthesis (bacterial outer membrane biogenesis) in Luteitalea pratensis.
